One subsystem of EMBL GEMs Nesterenkonia alba DSM 19423, a genome-scale metabolic model of Nesterenkonia alba DSM 19423: 10 reactions and 10 genes.
The model file names no subsystems; reactions are grouped by the subsystem or pathway that their identifiers have in BiGG, VMH, KEGG or MetaCyc, so a group may be only a fragment of its pathway.

- ATP + Alpha-D-Ribose 5-phosphate <=> AMP + H+ + 5-Phospho-alpha-D-ribose 1-diphosphate in the cytosol. Phosphoribosylpyrophosphate synthetase (EC 2.7.6.1), encoded by WP_022873573.1.
- ATP + 5-Phospho-alpha-D-ribose 1-diphosphate => Diphosphate + 1-(5-Phosphoribosyl)-ATP in the cytosol. ATP phosphoribosyltransferase (EC 2.4.2.17), encoded by WP_022873289.1.
- H2O + 1-(5-Phosphoribosyl)-ATP => H+ + Diphosphate + 1-(5-Phosphoribosyl)-AMP in the cytosol. Phosphoribosyl-ATP pyrophosphatase (EC 3.6.1.31), encoded by WP_022873288.1.
- H2O + 1-(5-Phosphoribosyl)-AMP => 1-(5-Phosphoribosyl)-5-[(5-phosphoribosylamino)methylideneamino]imidazole-4-carboxamide in the cytosol. Phosphoribosyl-AMP cyclohydrolase (EC 3.5.4.19), encoded by WP_022873291.1.
- 1-(5-Phosphoribosyl)-5-[(5-phosphoribosylamino)methylideneamino]imidazole-4-carboxamide <=> 5-[(5-phospho-1-deoxyribulos-1-ylamino)methylideneamino]-1-(5-phosphoribosyl)imidazole-4-carboxamide in the cytosol. 1-(5-phosphoribosyl)-5-[(5-phosphoribosylamino)methylideneamino)imidazole-4-carboxamide isomerase (EC 5.3.1.16), encoded by WP_028463911.1.
- L-Glutamine + 5-[(5-phospho-1-deoxyribulos-1-ylamino)methylideneamino]-1-(5-phosphoribosyl)imidazole-4-carboxamide => 5-Amino-1-(5-Phospho-D-ribosyl)imidazole-4-carboxamide + D-erythro-1-(Imidazol-4-yl)glycerol 3-phosphate + L-Glutamate + H+ in the cytosol. Imidazole-glycerol-3-phosphate synthase (EC 4.1.3.-), encoded by WP_022873290.1.
- D-erythro-1-(Imidazol-4-yl)glycerol 3-phosphate => H2O + 3-(Imidazol-4-yl)-2-oxopropyl phosphate in the cytosol. Imidazoleglycerol-phosphate dehydratase (EC 4.2.1.19), encoded by WP_022872378.1.
- L-Glutamate + 3-(Imidazol-4-yl)-2-oxopropyl phosphate => 2-Oxoglutarate + L-Histidinol phosphate in the cytosol. Histidinol-phosphate transaminase (EC 2.6.1.9), encoded by WP_028463912.1.
- H2O + L-Histidinol phosphate => L-Histidinol + Phosphate in the cytosol. Histidinol-phosphatase (EC 3.1.3.15), encoded by WP_022873398.1.
- H2O + L-Histidinol + 2 NAD+ => 3 H+ + L-Histidine + 2 NADH in the cytosol. Histidinol dehydrogenase (EC 1.1.1.23), encoded by WP_022872190.1.

Subsystem: Histidine metabolism